One subsystem of EMBL GEMs Streptomyces ossamyceticus NRRL B 3822, a genome-scale metabolic model of Streptomyces ossamyceticus NRRL B 3822: 91 reactions and 111 genes.
The model file names no subsystems; reactions are grouped by the subsystem or pathway that their identifiers have in BiGG, VMH, KEGG or MetaCyc, so a group may be only a fragment of its pathway.

reaction | equation | compartment | EC | gene rule | PMID
2  hydroxymethyl phenol transport inout via proton symport | H+ [extracellular space] + 2 Hydroxymethyl phenol [extracellular space] <-> H+ [cytosol] + 2 Hydroxymethyl phenol [cytosol] | several | - | - | -
2 Phosphoglycolate transport inout via proton symport | H+ [extracellular space] + 2-Phosphoglycolate [extracellular space] <-> 2-Phosphoglycolate [cytosol] + H+ [cytosol] | several | - | - | -
3  AMP transport inout via proton symport | 3'-AMP [extracellular space] + H+ [extracellular space] <-> H+ [cytosol] + 3'-AMP [cytosol] | several | - | - | -
3  CMP transport in via proton symport | 3'-cmp [extracellular space] + H+ [extracellular space] <-> H+ [cytosol] + 3'-cmp [cytosol] | several | - | - | -
Guanosine 3  phsophate transport inout via proton symport | 3'-GMP [extracellular space] + H+ [extracellular space] <-> H+ [cytosol] + 3'-GMP [cytosol] | several | - | - | -
3  UMP transport in via proton symport | 3'-UMP [extracellular space] + H+ [extracellular space] <-> H+ [cytosol] + 3'-UMP [cytosol] | several | - | - | -
L arabinitol transport via passive diffusion | L Arabinitol [extracellular space] <-> L Arabinitol [cytosol] | several | - | - | -
ACYSBMNt | Acetyl-cystine-bimane [cytosol] <-> Acetyl-cystine-bimane [extracellular space] | several | - | - | -
Agmatine/putrescine antiporter (periplasm) | Putrescine [cytosol] + Agmatine [periplasm] <-> Agmatine [cytosol] + Putrescine [periplasm] | several | - | - | -
L-arabinose transport via ABC system | ATP [cytosol] + H2O [cytosol] + L-Arabinose [extracellular space] -> ADP [cytosol] + L-Arabinose [cytosol] + H+ [cytosol] + Phosphate [cytosol] | several | 3.6.3.17 | WP_055520797.1 or (WP_055511355.1 and WP_055518066.1 and WP_055522119.1) | -
L-arabinose transport via proton symport | L-Arabinose [extracellular space] + H+ [extracellular space] <-> L-Arabinose [cytosol] + H+ [cytosol] | several | - | WP_055513281.1 | -
Arbutin transport via PEPPyr PTS | Phosphoenolpyruvate [cytosol] + Arbutin [extracellular space] -> Arbutin 6-phosphate [cytosol] + Pyruvate [cytosol] | several | - | - | -
L asparagine reversible transport via proton symport | L-Asparagine [extracellular space] + H+ [extracellular space] <-> L-Asparagine [cytosol] + H+ [cytosol] | several | - | WP_055520787.1 | -
Beta Alanine transport in via proton symport | Beta-Alanine [extracellular space] + H+ [extracellular space] -> Beta-Alanine [cytosol] + H+ [cytosol] | several | - | WP_055522548.1 or WP_079058679.1 | -
BMNt | Bimane [cytosol] <-> Bimane [extracellular space] | several | - | - | -
Cadmium transport out via ABC system | ATP [cytosol] + Cadmium [cytosol] + H2O [cytosol] -> ADP [cytosol] + H+ [cytosol] + Phosphate [cytosol] + Cadmium [extracellular space] | several | 3.6.3.46 | WP_055522160.1 or WP_055523295.1 | -
Cellobiose transport via PEP:Pyr PTS | Phosphoenolpyruvate [cytosol] + Cellobiose [extracellular space] -> Pyruvate [periplasm] + 6pgg c [cytosol] | several | - | - | -
Choline transport via ABC system | ATP [cytosol] + H2O [cytosol] + Choline [extracellular space] -> ADP [cytosol] + Choline [cytosol] + H+ [cytosol] + Phosphate [cytosol] | several | - | WP_055512225.1 and WP_055512227.1 and WP_055512229.1 and WP_079058258.1 | -
Cobalt (Co+2) transport via diffusion (extracellular to cytoplasm) | Co2+ [cytosol] <-> Co2+ [extracellular space] | several | - | WP_055523453.1 | -
L-carnitine transport via ABC system | ATP [cytosol] + H2O [cytosol] + L-Carnitine [extracellular space] -> ADP [cytosol] + L-Carnitine [cytosol] + H+ [cytosol] + Phosphate [cytosol] | several | - | WP_055512225.1 and WP_055512227.1 and WP_055512229.1 and WP_079058258.1 | -
D-alanine transport via proton symport | D-Alanine [extracellular space] + H+ [extracellular space] <-> D-Alanine [cytosol] + H+ [cytosol] | several | - | WP_055520957.1 | -
D-serine transport via proton symport | H+ [extracellular space] + D-Serine [extracellular space] <-> H+ [cytosol] + D-Serine [cytosol] | several | - | WP_055520957.1 | -
1-deoxy-d-xyluose transport | 1-deoxy-D-xylulose [extracellular space] <-> 1-deoxy-D-xylulose [periplasm] | several | - | WP_055518070.1 | -
Ethanolamine transport inout via proton symport | Ethanolamine [extracellular space] + H+ [extracellular space] -> Ethanolamine [cytosol] + H+ [cytosol] | several | - | WP_055521994.1 | -
Iron (II) transport via ABC system | ATP [cytosol] + H2O [cytosol] + Fe2+ [extracellular space] -> ADP [cytosol] + Fe2+ [cytosol] + H+ [cytosol] + Phosphate [cytosol] | several | - | WP_055515298.1 or (WP_055522040.1 and WP_079058712.1) or (WP_055519599.1 and WP_079058628.1 and WP_079058629.1) | -
Iron (III) transport via ABC system | ATP [cytosol] + H2O [cytosol] + Fe3+ [extracellular space] -> ADP [cytosol] + Fe3+ [cytosol] + H+ [cytosol] + Phosphate [cytosol] | several | 3.6.3.30 | WP_055522040.1 and WP_079058712.1 | -
D-fructose transport via PEP:Pyr PTS | Phosphoenolpyruvate [cytosol] + D-Fructose [extracellular space] -> D-Fructose 1-phosphate [cytosol] + Pyruvate [cytosol] | several | - | WP_055521258.1 or (WP_055521258.1 and WP_055521562.1) | -
D-fructose transport in via proton symport (periplasm) | D-Fructose [periplasm] + H+ [periplasm] -> D-Fructose [cytosol] + H+ [cytosol] | several | - | WP_055521271.1 | -
Fumarate reversible transport via symport | Fumarate [extracellular space] + H+ [extracellular space] <-> Fumarate [cytosol] + H+ [cytosol] | several | - | WP_055512444.1 or WP_055523844.1 | -
D galactose transport in via proton symport | D-Galactose [extracellular space] + H+ [extracellular space] -> D-Galactose [cytosol] + H+ [cytosol] | several | - | WP_055512703.1 or WP_055513281.1 | -
D-glucose transport via ABC system | ATP [cytosol] + H2O [cytosol] + D-Glucose [extracellular space] -> ADP [cytosol] + D-Glucose [cytosol] + H+ [cytosol] + Phosphate [cytosol] | several | 3.6.3.17 | WP_055520831.1 and WP_055520832.1 and WP_055520833.1 | -
D-glucose transport via PEP:Pyr PTS | Phosphoenolpyruvate [cytosol] + D-Glucose [extracellular space] -> D-Glucose 6-phosphate [cytosol] + Pyruvate [cytosol] | several | - | WP_055521563.1 or (WP_055521371.1 and WP_055521563.1) | -
L-glutamine transport via ABC system | ATP [cytosol] + H2O [cytosol] + L-Glutamine [extracellular space] -> ADP [cytosol] + L-Glutamine [cytosol] + H+ [cytosol] + Phosphate [cytosol] | several | 3.6.3.21 | (WP_055513593.1 and WP_055513597.1 and WP_055519032.1) or (WP_055515702.1 and WP_055515708.1 and WP_055515710.1 and WP_055518920.1) | -
L-glutamate transport via ABC system | ATP [cytosol] + H2O [cytosol] + L-Glutamate [extracellular space] -> ADP [cytosol] + L-Glutamate [cytosol] + H+ [cytosol] + Phosphate [cytosol] | several | 3.6.3.21 | WP_055518918.1 and WP_063799046.1 | -
Glucan transport via ATP transporter | ATP [cytosol] + H2O [cytosol] + Beta-1,3/1,4-glucan (Barley, n=6, Glc beta1->3,4 Glc) [extracellular space] -> ADP [cytosol] + H+ [cytosol] + Phosphate [cytosol] + Beta-1,3/1,4-glucan (Barley, n=6, Glc beta1->3,4 Glc) [cytosol] | several | - | - | -
Glucan transport via ATP transporter | ATP [cytosol] + H2O [cytosol] + Beta-1,3/1,4-glucan (Barley, n=4, Glc beta1->3,4 Glc) [extracellular space] -> ADP [cytosol] + H+ [cytosol] + Phosphate [cytosol] + Beta-1,3/1,4-glucan (Barley, n=4, Glc beta1->3,4 Glc) [cytosol] | several | - | - | -
Glycine betaine transport via ABC system | ATP [cytosol] + H2O [cytosol] + Glycine betaine [extracellular space] -> ADP [cytosol] + Glycine betaine [cytosol] + H+ [cytosol] + Phosphate [cytosol] | several | - | (WP_055516162.1 and WP_055516164.1 and WP_079058425.1) or (WP_055512225.1 and WP_055512227.1 and WP_055512229.1 and WP_079058258.1) | -
Glycine betaine transport via proton symport, reversible | Glycine betaine [extracellular space] + H+ [extracellular space] <-> Glycine betaine [cytosol] + H+ [cytosol] | several | - | WP_055522297.1 | -
Sn-Glycerol 3-phosphate transport via ABC system | ATP [cytosol] + H2O [cytosol] + Glycerol 3-phosphate [extracellular space] -> ADP [cytosol] + Glycerol 3-phosphate [cytosol] + H+ [cytosol] + Phosphate [cytosol] | several | 3.6.3.20 | (WP_055514906.1 and WP_055516211.1 and WP_055521682.1) or (WP_055517709.1 and WP_055518066.1 and WP_055519835.1 and WP_055522370.1) or (WP_055521775.1 and WP_055521776.1 and WP_055524033.1 and WP_079058463.1) | -
Glycerol transport via uniport (facilitated diffusion) | Glycerol [extracellular space] -> Glycerol [cytosol] | several | - | WP_055514134.1 | -
Hexadecanoate transport via proton symport | H+ [periplasm] + Hexadecanoate (n-C16:0) [periplasm] -> H+ [cytosol] + Hexadecanoate (n-C16:0) [cytosol] | several | - | WP_055519102.1 | -
Hexanesulfonate transport via ABC system | ATP [cytosol] + H2O [cytosol] + Hexanesulfonate [extracellular space] -> ADP [cytosol] + H+ [cytosol] + Phosphate [cytosol] + Hexanesulfonate [cytosol] | several | - | - | -
L histidine reversible transport via proton symport | H+ [extracellular space] + L-Histidine [extracellular space] <-> H+ [cytosol] + L-Histidine [cytosol] | several | - | WP_055511383.1 | -
Hydroquinone transport inout via proton symport | H+ [extracellular space] + Hydroquinone [extracellular space] <-> H+ [cytosol] + Hydroquinone [cytosol] | several | - | - | -
Inositol transport in via proton symport | H+ [extracellular space] + Myo-Inositol [extracellular space] <-> H+ [cytosol] + Myo-Inositol [cytosol] | several | - | - | -
Lactose transport via ABC system (import) | ATP [cytosol] + H2O [cytosol] + Lactose [extracellular space] -> ADP [cytosol] + H+ [cytosol] + Lactose [cytosol] + Phosphate [cytosol] | several | - | (WP_055511509.1 and WP_055511512.1 and WP_055514678.1) or (WP_055516520.1 and WP_055520896.1 and WP_055520898.1) | -
Laminoribiose transport via ABC-transporter | ATP [cytosol] + H2O [cytosol] + Laminaribiose [extracellular space] -> ADP [cytosol] + H+ [cytosol] + Phosphate [cytosol] + Laminaribiose [cytosol] | several | - | - | -
L lysine transport out via proton antiport reversible | L-Lysine [cytosol] + H+ [extracellular space] -> H+ [cytosol] + L-Lysine [extracellular space] | several | - | WP_055519949.1 | -
L malate reversible transport via proton symport | H+ [extracellular space] + L-Malate [extracellular space] <-> H+ [cytosol] + L-Malate [cytosol] | several | - | WP_055512444.1 or WP_055523844.1 | -
Maltose transport via ABC system | ATP [cytosol] + H2O [cytosol] + Maltose [extracellular space] -> ADP [cytosol] + H+ [cytosol] + Maltose [cytosol] + Phosphate [cytosol] | several | 3.6.3.19 | (WP_055514915.1 and WP_055518067.1 and WP_055521113.1) or (WP_055520831.1 and WP_055520832.1 and WP_055520833.1) or (WP_055521775.1 and WP_055521776.1 and WP_055524033.1 and WP_079058463.1) | -
MALTHPabc | ATP [cytosol] + H2O [cytosol] + Maltoheptaose [extracellular space] -> ADP [cytosol] + H+ [cytosol] + Maltoheptaose [cytosol] + Phosphate [cytosol] | several | - | WP_055520831.1 and WP_055520832.1 and WP_055520833.1 | -
Maltose transport via PEP:Pyr PTS | Phosphoenolpyruvate [cytosol] + Maltose [extracellular space] -> Maltose 6'-phosphate [cytosol] + Pyruvate [cytosol] | several | - | - | -
Mannotetraose transport via ABC transporter | ATP [cytosol] + H2O [cytosol] + Mannotetraose [extracellular space] -> ADP [cytosol] + H+ [cytosol] + Phosphate [cytosol] + Mannotetraose [cytosol] | several | - | - | -
L-methionine transport via ABC system | ATP [cytosol] + H2O [cytosol] + L-Methionine [extracellular space] -> ADP [cytosol] + H+ [cytosol] + L-Methionine [cytosol] + Phosphate [cytosol] | several | - | (WP_009320785.1 and WP_055518672.1 and WP_055518675.1) or (WP_055518672.1 and WP_055518675.1 and WP_055518678.1) | -
Magnesium transport in/out via permease (no H+) | Magnesium [extracellular space] -> Magnesium [cytosol] | several | - | WP_055520605.1 or WP_055523453.1 | -
Manganese transport via ABC system | ATP [cytosol] + H2O [cytosol] + Mn2+ [extracellular space] -> ADP [cytosol] + H+ [cytosol] + Mn2+ [cytosol] + Phosphate [cytosol] | several | 3.6.3.35 | WP_055516225.1 and WP_055516227.1 | -
Manganese transport in via proton symport | H+ [extracellular space] + Mn2+ [extracellular space] -> H+ [cytosol] + Mn2+ [cytosol] | several | - | WP_055517903.1 | -
Sodium proton antiporter (H:NA is 2) | Sodium [cytosol] + 2 H+ [extracellular space] -> 2 H+ [cytosol] + Sodium [extracellular space] | several | - | WP_055521651.1 | -
Nickel transport via ABC system | ATP [cytosol] + H2O [cytosol] + Nickel [extracellular space] -> ADP [cytosol] + H+ [cytosol] + Nickel [cytosol] + Phosphate [cytosol] | several | 3.6.3.24 | - | -
Nitrate transport in via nitrite antiport | Nitrite [cytosol] + Nitrate [extracellular space] -> Nitrate [cytosol] + Nitrite [extracellular space] | several | - | WP_079058224.1 | -
Ornithine transport in via proton symport | H+ [extracellular space] + L Ornithine [extracellular space] -> H+ [cytosol] + L Ornithine [cytosol] | several | - | - | -
Pdima translocase | Phthiocerol dimycocerosate A (Mtb) [cytosol] -> Phthiocerol dimycocerosate A (Mtb) [extracellular space] | several | - | - | -
Phosphate transport via ABC system | ATP [cytosol] + H2O [cytosol] + Phosphate [extracellular space] -> ADP [cytosol] + H+ [cytosol] + 2 Phosphate [cytosol] | several | 3.6.3.27 | WP_055519251.1 | -
L-proline transport via ABC system | ATP [cytosol] + H2O [cytosol] + L-Proline [extracellular space] -> ADP [cytosol] + H+ [cytosol] + Phosphate [cytosol] + L-Proline [cytosol] | several | - | WP_055512225.1 and WP_055512227.1 and WP_055512229.1 and WP_079058258.1 | -
Raffinose transport in via proton symport | H+ [extracellular space] + Raffinose [extracellular space] -> H+ [cytosol] + Raffinose [cytosol] | several | - | - | -
D-ribose transport via ABC system | ATP [cytosol] + H2O [cytosol] + D-Ribose [extracellular space] -> ADP [cytosol] + H+ [cytosol] + Phosphate [cytosol] + D-Ribose [cytosol] | several | 3.6.3.17 | (WP_055520831.1 and WP_055520832.1 and WP_055520833.1) or (WP_055520914.1 and WP_055520915.1 and WP_055520916.1 and WP_055520917.1) | -
L serine reversible transport via proton symport | H+ [extracellular space] + L-Serine [extracellular space] <-> H+ [cytosol] + L-Serine [cytosol] | several | - | WP_055520957.1 | -
SKMt2 | H+ [extracellular space] + Shikimate [extracellular space] <-> H+ [cytosol] + Shikimate [cytosol] | several | - | WP_055521009.1 | -
Sulfur diffusion | Sulfur [extracellular space] <-> Sulfur [cytosol] | several | - | none (spontaneous) | -
Sulfate transport via ABC system | ATP [cytosol] + H2O [cytosol] + Sulfate [extracellular space] -> ADP [cytosol] + H+ [cytosol] + Phosphate [cytosol] + Sulfate [cytosol] | several | 3.6.3.25 | WP_055512306.1 | -
L threonine reversible transport via proton symport | H+ [extracellular space] + L-Threonine [extracellular space] <-> H+ [cytosol] + L-Threonine [cytosol] | several | - | WP_079058731.1 | -
Trehalose  transport via ABC system | ATP [cytosol] + H2O [cytosol] + Trehalose [extracellular space] -> ADP [cytosol] + H+ [cytosol] + Phosphate [cytosol] + Trehalose [cytosol] | several | - | WP_055520831.1 and WP_055520832.1 and WP_055520833.1 | -
Thiosulfate transport via ABC system | ATP [cytosol] + H2O [cytosol] + Thiosulfate [extracellular space] -> ADP [cytosol] + H+ [cytosol] + Phosphate [cytosol] + Thiosulfate [cytosol] | several | 3.6.3.25 | WP_055512306.1 | -
Uracil transport in via proton symport | H+ [extracellular space] + Uracil [extracellular space] -> H+ [cytosol] + Uracil [cytosol] | several | - | WP_055524097.1 | -
Urate permease | H+ [extracellular space] + Urate [extracellular space] <-> H+ [cytosol] + Urate [cytosol] | several | - | - | -
Xylotriose ABC transport | ATP [cytosol] + H2O [cytosol] + Xylotriose [extracellular space] -> ADP [cytosol] + H+ [cytosol] + Phosphate [cytosol] + Xylotriose [cytosol] | several | - | - | -
D-xylose transport via ABC system | ATP [cytosol] + H2O [cytosol] + D-Xylose [extracellular space] -> ADP [cytosol] + H+ [cytosol] + Phosphate [cytosol] + D-Xylose [cytosol] | several | - | (WP_055511367.1 and WP_055513450.1 and WP_055513456.1) or (WP_055515432.1 and WP_055515434.1 and WP_055516528.1) or (WP_055520831.1 and WP_055520832.1 and WP_055520833.1) | -
Oligo-xylan ABC transport | ATP [cytosol] + H2O [cytosol] + Xylan (4 backbone units, 1 glcur side chain) [extracellular space] -> ADP [cytosol] + H+ [cytosol] + Phosphate [cytosol] + Xylan (4 backbone units, 1 glcur side chain) [cytosol] | several | - | - | -
Xylobiose ABC transport | ATP [cytosol] + H2O [cytosol] + Xylobiose [extracellular space] -> ADP [cytosol] + H+ [cytosol] + Phosphate [cytosol] + Xylobiose [cytosol] | several | - | - | -
D-xylose transport in via proton symport | H+ [extracellular space] + D-Xylose [extracellular space] -> H+ [cytosol] + D-Xylose [cytosol] | several | - | WP_055513281.1 or WP_055519790.1 | -
Calcium efflux  via ABC system | ATP [cytosol] + Calcium [cytosol] + H2O [cytosol] -> ADP [cytosol] + H+ [cytosol] + Phosphate [cytosol] + Calcium [extracellular space] | several | 3.6.3, 3.6.3.8 | WP_055516146.1 | -
Calcium transport inout via proton antiporter | Calcium [cytosol] + H+ [extracellular space] <-> H+ [cytosol] + Calcium [extracellular space] | several | - | WP_055521010.1 | -
Citrate transport in via Ca complex | Calcium [extracellular space] + Citrate [extracellular space] + H+ [extracellular space] -> Calcium [cytosol] + Citrate [cytosol] + H+ [cytosol] | several | - | WP_055522272.1 | -
Cadminum transport out via antiport | Cadmium [cytosol] + H+ [extracellular space] + Potassium [extracellular space] -> H+ [cytosol] + Potassium [cytosol] + Cadmium [extracellular space] | several | - | WP_055518575.1 | -
NAKtr | Potassium [cytosol] + Sodium [extracellular space] -> Sodium [cytosol] + Potassium [extracellular space] | several | - | WP_055513309.1 | -
Potassium ABC transporter | ATP [cytosol] + H2O [cytosol] + Potassium [extracellular space] -> ADP [cytosol] + H+ [cytosol] + Potassium [cytosol] + Phosphate [cytosol] | several | 3.6.3.12 | WP_055523317.1 and WP_055523318.1 and WP_055523322.1 | -
Potassium transport via uniport (facilitated diffusion) | Potassium [extracellular space] -> Potassium [cytosol] | several | - | WP_055520213.1 | -
Zinc transport out via antiport | Zinc [cytosol] + H+ [extracellular space] + Potassium [extracellular space] -> H+ [cytosol] + Potassium [cytosol] + Zinc [extracellular space] | several | - | WP_055518575.1 | -
Zinc transport via ABC system | ATP [cytosol] + H2O [cytosol] + Zinc [extracellular space] -> ADP [cytosol] + H+ [cytosol] + Phosphate [cytosol] + Zinc [cytosol] | several | 3.6.3.5 | (WP_055516225.1 and WP_055516227.1) or (WP_055515057.1 and WP_055516222.1 and WP_055516227.1) | -
Copper transport via ABC system | ATP [cytosol] + H2O [cytosol] + Cu2+ [extracellular space] -> ADP [cytosol] + Cu2+ [cytosol] + H+ [cytosol] + Phosphate [cytosol] | several | 3.6.3.4 | WP_055517635.1 | -
Copper export via ATPase | ATP [cytosol] + Cu2+ [cytosol] + H2O [cytosol] -> ADP [cytosol] + H+ [cytosol] + Phosphate [cytosol] + Cu2+ [extracellular space] | several | 3.6.3.4 | WP_055517635.1 or WP_055521305.1 or WP_079058820.1 | -

Subsystem: Transport